Complex: Predicted complex CCDC170-CENPA-MIS18A
Organism: Homo sapiens
Complex Portal accession: CPX-18302

Components:
1. CENPA (Histone H3-like centromeric protein A, UniProt P49450)
2. CCDC170 (Coiled-coil domain-containing protein 170, UniProt Q8IYT3)
3. MIS18A (Protein Mis18-alpha, UniProt Q9NYP9)

hu.MAP: huMAP3_15055.1
Evidence: machine learning method evidence used in automatic assertion (ECO:0008004)